Target: Txndc17
Organism: Mus musculus (translated from human by orthology)
Identifier: Q9CQM5
Protein name: Thioredoxin domain-containing protein 17

Regulation collected from pathway and interaction resources:
Binding partners, no direction known: Exosc8 [HuRI, IntAct; PMID 25416956, 32296183]; Ins1 [HPRD, SPIKE; PMID 14607844, 16189514]; Ins2 [HPRD, SPIKE; PMID 14607844, 16189514]